# Carbon fixation in photosynthetic organisms - Neisseria lisongii
KEGG pathway nls00710
Organism: Neisseria lisongii (Prokaryotes > Bacteria > Betaproteobacteria > Neisseria)
Genes are placed on KEGG's reference pathway by orthology. The organism may not use every step.
Class: Metabolism > Energy metabolism

CAM (Crassulacean acid metabolism), dark (module M00168, complete in this genome)
Step 1: Phosphoenolpyruvate + CO2 => Oxaloacetate. Orthophosphate + Oxaloacetate <=> H2O + Phosphoenolpyruvate + CO2 (R00345, EC 4.1.1.31). Catalysed by phosphoenolpyruvate carboxylase: ppc (PJU73_07125).
Step 2: Oxaloacetate => (S)-Malate. (S)-Malate + NAD+ <=> Oxaloacetate + NADH + H+ (R00342, EC 1.1.1.37). Catalysed by malate dehydrogenase: PJU73_01585.

Reductive pentose phosphate cycle (Calvin cycle) (module M00165, partly present)
Step 1: CO2 + D-Ribulose 1,5-bisphosphate => 3-Phospho-D-glycerate. Reaction R00024. No gene is listed for this step.
Step 2: 3-Phospho-D-glycerate => 3-Phospho-D-glyceroyl phosphate. ATP + 3-Phospho-D-glycerate <=> ADP + 3-Phospho-D-glyceroyl phosphate (R01512, EC 2.7.2.3). Catalysed by phosphoglycerate kinase: PJU73_08310.
Step 3: 3-Phospho-D-glyceroyl phosphate => D-Glyceraldehyde 3-phosphate. D-Glyceraldehyde 3-phosphate + Orthophosphate + NAD+ <=> 3-Phospho-D-glyceroyl phosphate + NADH + H+ (R01061, EC 1.2.1.12). Catalysed by glyceraldehyde 3-phosphate dehydrogenase (phosphorylating): gap (PJU73_08205), gap (PJU73_09210).
Step 4: D-Glyceraldehyde 3-phosphate <=> Glycerone phosphate (R01015, EC 5.3.1.1). Catalysed by triosephosphate isomerase (TIM): tpiA (PJU73_00260).
Step 5: D-Glyceraldehyde 3-phosphate + Glycerone phosphate => D-Fructose 1,6-bisphosphate. D-Fructose 1,6-bisphosphate <=> Glycerone phosphate + D-Glyceraldehyde 3-phosphate (R01068, EC 4.1.2.13). Catalysed by fructose-bisphosphate aldolase, class II: fba (PJU73_07035).
Step 6: D-Fructose 1,6-bisphosphate => D-Fructose 6-phosphate. D-Fructose 1,6-bisphosphate + H2O <=> D-Fructose 6-phosphate + Orthophosphate (R00762, EC 3.1.3.11). Catalysed by fructose-1,6-bisphosphatase I: PJU73_03425.
Step 7: D-Fructose 6-phosphate + D-Glyceraldehyde 3-phosphate <=> D-Erythrose 4-phosphate + D-Xylulose 5-phosphate (R01067, EC 2.2.1.1). Catalysed by transketolase: tkt (PJU73_02770).
Step 8: D-Erythrose 4-phosphate + Glycerone phosphate => Sedoheptulose 1,7-bisphosphate. Sedoheptulose 1,7-bisphosphate <=> Glycerone phosphate + D-Erythrose 4-phosphate (R01829, EC 4.1.2.13). Catalysed by fructose-bisphosphate aldolase, class II: fba.
Step 9: From the product of step 7: D-Erythrose 4-phosphate + D-Fructose 6-phosphate => Sedoheptulose 7-phosphate + D-Glyceraldehyde 3-phosphate. Sedoheptulose 7-phosphate + D-Glyceraldehyde 3-phosphate <=> D-Erythrose 4-phosphate + D-Fructose 6-phosphate (R08575, EC 2.2.1.2). Catalysed by transaldolase: tal (PJU73_06510).
Step 10: From the product of step 8: Sedoheptulose 1,7-bisphosphate => Sedoheptulose 7-phosphate. Reaction R01845. No gene is listed for this step.
Step 11: Sedoheptulose 7-phosphate + D-Glyceraldehyde 3-phosphate <=> D-Ribose 5-phosphate + D-Xylulose 5-phosphate (R01641, EC 2.2.1.1). Catalysed by transketolase: tkt.
Step 12: D-Ribose 5-phosphate <=> D-Ribulose 5-phosphate (R01056, EC 5.3.1.6). Catalysed by ribose 5-phosphate isomerase A: rpiA (PJU73_03655).
Step 13: From the product of step 11: D-Xylulose 5-phosphate => D-Ribulose 5-phosphate. D-Ribulose 5-phosphate <=> D-Xylulose 5-phosphate (R01529, EC 5.1.3.1). Catalysed by ribulose-phosphate 3-epimerase: rpe (PJU73_03955).
Step 14: D-Ribulose 5-phosphate => D-Ribulose 1,5-bisphosphate. Reaction R01523. No gene is listed for this step.

Further reactions
  (S)-Malate <=> Pyruvate + CO2. (S)-Malate + NADP+ <=> Pyruvate + CO2 + NADPH + H+ (R00216, EC 1.1.1.40). Catalysed by malate dehydrogenase (oxaloacetate-decarboxylating)(NADP+): PJU73_03465.

Modules complete in this genome
  CAM (Crassulacean acid metabolism), dark (M00168)
